Organism: Pisciglobus halotolerans. Proteins placed by automatic annotation (unreviewed entries).

Member: glycine hydroxymethyltransferase (EC 2.1.2.1). Genes: glyA (SAMN04489868_11449, A0A1I3C7G7)
  (6R)-5,10-methylene-5,6,7,8-tetrahydrofolate + glycine + H2O = (6S)-5,6,7,8-tetrahydrofolate + L-serine [RHEA:15481]
Member: formate--tetrahydrofolate ligase (EC 6.3.4.3). Genes: fhs (SAMN04489868_10591, A0A1I3BC73)
  (6S)-5,6,7,8-tetrahydrofolate + formate + ATP = (6R)-10-formyltetrahydrofolate + ADP + phosphate [RHEA:20221]
Member: methylenetetrahydrofolate dehydrogenase (NADP(+)) (EC 1.5.1.5); methenyltetrahydrofolate cyclohydrolase (EC 3.5.4.9). Genes: folD (SAMN04489868_12419, A0A1I3CWT9)
  (6R)-5,10-methylene-5,6,7,8-tetrahydrofolate + NADP(+) = (6R)-5,10-methenyltetrahydrofolate + NADPH [RHEA:22812]
  (6R)-5,10-methenyltetrahydrofolate + H2O = (6R)-10-formyltetrahydrofolate + H(+) [RHEA:23700]

Pathway: tetrahydrofolate interconversion (one-carbon metabolism) in Pisciglobus halotolerans.
